# Protein biosynthesis > ribosome biogenesis > small ribosomal subunit (SSU) > SSU processome > pre-40S ribosomal subunit nuclear assembly > MPP10 module > assembly factor (Mpp10)

Organism: Salvia bowleyana
Source: MapMan bin assignment (PLAZA 5.0)

Genes assigned to this bin (1):
- SalBow6G0518

Identifier: 17.1.3.2.1.1.3
Parent bin: Protein biosynthesis > ribosome biogenesis > small ribosomal subunit (SSU) > SSU processome > pre-40S ribosomal subunit nuclear assembly > MPP10 module
